Organism: Granulicella rosea. Proteins placed by automatic annotation (unreviewed entries).

Sub-pathway: alpha-ribazole from 5,6-dimethylbenzimidazole
Step 1 of 2: nicotinate-nucleotide--dimethylbenzimidazole phosphoribosyltransferase (EC 2.4.2.21). Genes: cobT (SAMN05421770_103175, A0A239IQ39)
  5,6-dimethylbenzimidazole + nicotinate beta-D-ribonucleotide = alpha-ribazole 5'-phosphate + nicotinate + H(+) [RHEA:11196]

Pathway: alpha-ribazole biosynthesis (nucleoside biosynthesis) in Granulicella rosea.
